3-deoxy-D-manno-octulosonate biosynthesis in Pandoraea captiosa

Class: Carbohydrate biosynthesis. Proteins placed by automatic annotation (unreviewed entries).

Sub-pathway: 3-deoxy-D-manno-octulosonate from D-ribulose 5-phosphate
Step 2 of 3: 3-deoxy-8-phosphooctulonate synthase (EC 2.5.1.55). Genes: kdsA (PCA31118_02825, A0A5E5A529)
  D-arabinose 5-phosphate + phosphoenolpyruvate + H2O = 3-deoxy-alpha-D-manno-2-octulosonate-8-phosphate + phosphate [RHEA:14053]
